Organism: Candidatus Comchoanobacter bicostacola Comchoano-1, genome GCF_024172705.1 (Gammaproteobacteria); 3 of 12 orthologous groups of one pathway present.

- RlmE, 23S rRNA U2552 (ribose-2'-O)-methylase RlmE/FtsJ (COG0293; EC 2.1.1.166): MMH89_RS00515 (WP_258568434.1, 204 aa)
- RlmH, 23S rRNA pseudoU1915 N3-methylase RlmH (COG1576; EC 2.1.1.177): MMH89_RS02185 (WP_258568743.1, 150 aa)
- RluA, 23S rRNA- or tRNA-specific pseudouridine synthase RluA (COG0564; EC 5.4.99.28;EC 5.4.99.29): MMH89_RS02230 (WP_258568752.1, 293 aa), MMH89_RS03210 (WP_258568011.1, 331 aa)
Not found in this genome: RlmF (COG3129), RlmJ (COG2961), RlmK (COG1092), RlmL (COG0116), RlmM (COG2933), RlmN (COG0820), RlhA (COG0826), MrnC (COG1939), YhaM (COG3481)

Pathway or system: 23S rRNA modification.
